G._dulcis_SBML_model (Drrachelmoore/Gloeocapsopsis_dulcis-GEM): Vitamin B6 metabolism
Organism: Gloeocapsopsis dulcis
6 reactions.
The model file names no subsystems; reactions are grouped by the subsystem or pathway that their identifiers have in BiGG, VMH, KEGG or MetaCyc, so a group may be only a fragment of its pathway.

- 1-deoxy-D-xylulose5-phosphate + 3-Amino-2-oxopropyl phosphate => 2 H2O + Phosphate + H+ + Pyridoxine phosphate in the cytosol. pyridoxine 5'-phosphate synthase (EC 2.6.99.2), no gene assigned.
- O2 + Pyridoxine phosphate => Pyridoxal phosphate + H2O2 in the cytosol. Pyridoxine 5-phosphate:oxygen oxidoreductase (deaminating) (EC 1.4.3.5), no gene assigned.
- H2O + 4-(Phosphonooxy)-threonine => Phosphate + 4-Hydroxy-L-threonine in the cytosol. O-Phospho-4-hydroxy-L-threonine phospho-lyase (adding water) (EC 4.2.3.1), no gene assigned.
- Glyceraldehyde3-phosphate + D-Ribulose5-phosphate + L-Glutamine => L-Glutamate + 3 H2O + H+ + Pyridoxal phosphate + Phosphate in the cytosol. Pyridoxal 5-phosphate synthase, no gene assigned.
- NAD + 4-(Phosphonooxy)-threonine <=> NADH + H+ + 2-Amino-3-oxo-4-phosphonooxybutyrate in the cytosol. NAD-dependent threonine 4-phosphate dehydrogenase (EC 1.1.1.262), no gene assigned.
- H2O + O2 + Pyridoxamine phosphate => NH3 + Pyridoxal phosphate + H2O2 in the cytosol. Pyridoxamine-5'-phosphate:oxygen oxidoreductase (deaminating) (EC 1.4.3.5), no gene assigned.